One subsystem of 16bestgem Scytosiphon promiscuus MALE, a genome-scale metabolic model of Scytosiphon promiscuus: 3 reactions and 16 genes.

reaction | equation | compartment | EC | gene rule | PMID
D-Glucose-6-phosphate:NADP+ 1-oxoreductase | D-glucopyranose 6-phosphate + NADP+ → H+ + 6-phospho D-glucono-1,5-lactone + NADPH | cytosol | - | (S_promiscuus_M_contig13_2171_1) or (S_promiscuus_M_contig5_14449_1) or (S_promiscuus_M_contig42_13219_1) or (S_promiscuus_M_contig5_14440_1) or (S_promiscuus_M_contig8_17986_1) or (S_promiscuus_M_contig5_14440_1 and S_promiscuus_M_contig5_14449_1) | -
6-Phospho-D-glucono-1,5-lactone lactonohydrolase | 6-phospho D-glucono-1,5-lactone + H2O → H+ + D-gluconate 6-phosphate | cytosol | - | (S_promiscuus_M_contig1_223_1) or (S_promiscuus_M_contig8_17986_1) or (S_promiscuus_M_contig8_18204_1) or (S_promiscuus_M_contig42_13219_1) | -
6-Phospho-D-gluconate:NADP+ 2-oxidoreductase (decarboxylating) | D-gluconate 6-phosphate + NADP+ → D-ribulose 5-phosphate + CO2 + NADPH | cytosol | - | (S_promiscuus_M_contig42_13220_1) or (S_promiscuus_M_contig16_3493_1) or (S_promiscuus_M_contig60_16644_1) or (S_promiscuus_M_contig26_7665_1) or (S_promiscuus_M_contig2_5339_1) or (S_promiscuus_M_contig2_5313_1) or (S_promiscuus_M_contig4_12031_1) or (S_promiscuus_M_contig13_2601_1) or (S_promiscuus_M_contig7_17575_1) | -

Subsystem: pentose phosphate pathway (oxidative branch) I